One subsystem of AGORA2 Gabonibacter massiliensis DSM 101039, a genome-scale metabolic model of Gabonibacter massiliensis DSM 101039, version 2.01: 9 reactions and 5 genes.
Reactions are grouped by the subsystem they have in other AGORA2 strains.

- dCMP + H2O + H+ ⇌ dUMP + Ammonium in the cytoplasm. DCMP Deaminase (EC 3.5.4.12), encoded by BN3283_RS12885. Rhea 22927; KEGG R01663; MetaNetX MNXR97185.
- dUMP + H2O → Deoxyuridine + phosphate in the cytoplasm. 5-Nucleotidase (dUMP) (EC 3.1.3.5, 3.1.3.89), encoded by BN3283_RS01255 or BN3283_RS08810. Rhea 29358; KEGG R02102; MetaNetX MNXR102028.
- dUTP + H2O → dUMP + H+ + Diphosphate in the cytoplasm. DUTP Diphosphatase (EC 3.6.1.-, 3.6.1.23, 3.6.1.9), encoded by BN3283_RS12570. Rhea 10251; KEGG R02100; MetaNetX MNXR97822.
- H2O + UMP → phosphate + Uridine in the cytoplasm. 5-Nucleotidase (UMP) (EC 3.1.3.5), encoded by BN3283_RS08810 or BN3283_RS01255. Rhea 29362; KEGG R00963; MetaNetX MNXR102032.
- dCMP + H2O → Deoxycytidine + phosphate in the cytoplasm. 5-Nucleotidase (dCMP) (EC 3.1.3.5, 3.1.3.89), encoded by BN3283_RS08810 or BN3283_RS01255. Rhea 29366; KEGG R01664; MetaNetX MNXR102033.
- Deoxycytidine + H2O + H+ → Deoxyuridine + Ammonium in the cytoplasm. Deoxycytidine Deaminase (EC 3.5.4.5), encoded by BN3283_RS08450. Rhea 13436; KEGG R02485; MetaNetX MNXR97207.
- CMP + H2O → Cytidine + phosphate in the cytoplasm. 5-Nucleotidase (CMP) (EC 3.1.3.5, 3.1.3.91), encoded by BN3283_RS08810 or BN3283_RS01255. Rhea 29370; KEGG R00511; MetaNetX MNXR102034.
- Cytidine + H2O + H+ → Ammonium + Uridine in the cytoplasm. Cytidine Deaminase (EC 3.5.4.5), encoded by BN3283_RS08450. Rhea 16072; KEGG R01878; MetaNetX MNXR97039.
- dTMP + H2O → phosphate + Thymidine in the cytoplasm. 5-Nucleotidase (dTMP) (EC 3.1.3.35, 3.1.3.5, 3.1.3.89), encoded by BN3283_RS01255 or BN3283_RS08810. Rhea 11083; KEGG R01569; MetaNetX MNXR102035.

Genes: BN3283_RS08450, BN3283_RS12885, BN3283_RS12570, BN3283_RS01255, BN3283_RS08810

Subsystem: Pyrimidine catabolism